Organism: Rheinheimera riviphila. Proteins placed by automatic annotation (unreviewed entries).

Sub-pathway: prephenate from chorismate
Step 1 of 1: chorismate mutase (EC 5.4.99.5); prephenate dehydratase (EC 4.2.1.51). Genes: EOE67_15670 (A0A437QII5)
  chorismate = prephenate [RHEA:13897]
  prephenate + H(+) = 3-phenylpyruvate + CO2 + H2O [RHEA:21648]

Not placed at a step:
Other members. Genes: EOE67_11015 (A0A437QSE3)

Pathway: prephenate biosynthesis (metabolic intermediate biosynthesis) in Rheinheimera riviphila.
